# Lipopolysaccharide biosynthesis - Dyadobacter chenwenxiniae
KEGG pathway dcn00540
Organism: Dyadobacter chenwenxiniae (Prokaryotes > Bacteria > Bacteroidota > Dyadobacter)
Derived from the reference map by orthology, which does not show that the pathway is active here.
Class: Metabolism > Glycan biosynthesis and metabolism

KDO2-lipid A biosynthesis, Raetz pathway, LpxL-LpxM type (module M00060, partly present):
(1) UDP-N-acetyl-alpha-D-glucosamine => UDP-3-O-(3-hydroxytetradecanoyl)-N-acetylglucosamine. (3R)-3-Hydroxytetradecanoyl-[acyl-carrier protein] + UDP-N-acetyl-alpha-D-glucosamine <=> Acyl-carrier protein + UDP-3-O-(3-hydroxytetradecanoyl)-N-acetylglucosamine (R04567, EC 2.3.1.129). Catalysed by UDP-N-acetylglucosamine acyltransferase: lpxA (MUK70_27875).
(2) UDP-3-O-(3-hydroxytetradecanoyl)-N-acetylglucosamine => UDP-3-O-(3-hydroxytetradecanoyl)-D-glucosamine. UDP-3-O-(3-hydroxytetradecanoyl)-N-acetylglucosamine + H2O <=> UDP-3-O-(3-hydroxytetradecanoyl)-D-glucosamine + Acetate (R04587, EC 3.5.1.108). Catalysed by UDP-3-O-[3-hydroxymyristoyl] N-acetylglucosamine deacetylase / 3-hydroxyacyl-[acyl-carrier-protein] dehydratase: MUK70_27870.
(3) UDP-3-O-(3-hydroxytetradecanoyl)-D-glucosamine => UDP-2,3-bis(3-hydroxytetradecanoyl)glucosamine. UDP-3-O-(3-hydroxytetradecanoyl)-D-glucosamine + (3R)-3-Hydroxytetradecanoyl-[acyl-carrier protein] <=> UDP-2,3-bis(3-hydroxytetradecanoyl)glucosamine + Acyl-carrier protein (R04550, EC 2.3.1.191). Catalysed by UDP-3-O-[3-hydroxymyristoyl] glucosamine N-acyltransferase: lpxD (MUK70_27865).
(4) UDP-2,3-bis(3-hydroxytetradecanoyl)glucosamine => Lipid X. UDP-2,3-bis(3-hydroxytetradecanoyl)glucosamine + H2O <=> UMP + Lipid X (R04549, EC 3.6.1.54). Catalysed by UDP-2,3-diacylglucosamine hydrolase: MUK70_27990.
(5) UDP-2,3-bis(3-hydroxytetradecanoyl)glucosamine + Lipid X => Lipid A disaccharide. UDP-2,3-bis(3-hydroxytetradecanoyl)glucosamine + Lipid X <=> UDP + Lipid A disaccharide (R04606, EC 2.4.1.182). Catalysed by lipid-A-disaccharide synthase: lpxB (MUK70_30170).
(6) Lipid A disaccharide => 2,3,2'3'-Tetrakis(3-hydroxytetradecanoyl)-D-glucosaminyl-1,6-beta-D-glucosamine 1,4'-bisphosphate. ATP + Lipid A disaccharide <=> ADP + 2,3,2'3'-Tetrakis(3-hydroxytetradecanoyl)-D-glucosaminyl-1,6-beta-D-glucosamine 1,4'-bisphosphate (R04657, EC 2.7.1.130). Catalysed by tetraacyldisaccharide 4'-kinase: lpxK (MUK70_12065).
(7) 2,3,2'3'-Tetrakis(3-hydroxytetradecanoyl)-D-glucosaminyl-1,6-beta-D-glucosamine 1,4'-bisphosphate => 3-Deoxy-D-manno-octulosonyl-lipid IV(A). 2,3,2'3'-Tetrakis(3-hydroxytetradecanoyl)-D-glucosaminyl-1,6-beta-D-glucosamine 1,4'-bisphosphate + CMP-3-deoxy-D-manno-octulosonate <=> 3-Deoxy-D-manno-octulosonyl-lipid IV(A) + CMP (R04658, EC 2.4.99.12). Catalysed by 3-deoxy-D-manno-octulosonic-acid transferase: MUK70_26900.
(8) 3-Deoxy-D-manno-octulosonyl-lipid IV(A) => KDO2-lipid IVA. 3-Deoxy-D-manno-octulosonyl-lipid IV(A) + CMP-3-deoxy-D-manno-octulosonate <=> KDO2-lipid IVA + CMP (R05074, EC 2.4.99.13). Catalysed by 3-deoxy-D-manno-octulosonic-acid transferase: MUK70_26900.
(9) KDO2-lipid IVA => Lauroyl-KDO2-lipid IV(A). Dodecanoyl-[acyl-carrier protein] + KDO2-lipid IVA <=> Lauroyl-KDO2-lipid IV(A) + Acyl-carrier protein (R05146, EC 2.3.1.241). Catalysed by Kdo2-lipid IVA lauroyltransferase/acyltransferase: MUK70_05085, MUK70_13845, MUK70_29900, MUK70_29905.
(10) Lauroyl-KDO2-lipid IV(A) => KDO2-lipid A. Reaction R05075. No gene is listed for this step.

Further reactions:
- 4'-Dephosphorylated 1-PEtN-KDO-lipid A => H. pylori KDO-lipid A. 4'-Dephosphorylated 1-PEtN-KDO-lipid A + H2O <=> H. pylori KDO-lipid A + (R)-3-(Tetradecanoyloxy)hexadecanoic acid (R12204, EC 3.1.1.-). Catalysed by lipid A 3-O-deacylase: MUK70_26975.
- KDO2-lipid A => 3'-O-Deacylated KDO2-lipid A. KDO2-lipid A + H2O <=> 3'-O-Deacylated KDO2-lipid A + (R)-3-(Tetradecanoyloxy)tetradecanoic acid (R12196, EC 3.1.1.-). Catalysed by lipid A 3-O-deacylase: MUK70_26975.
- Octadecanoyl-[acyl-carrier protein] + H. pylori KDO2-lipid IVA <=> Stearoyl-KDO2-lipid IVA + Acyl-carrier protein (R12193, EC 2.3.1.-). Catalysed by Kdo2-lipid IVA lauroyltransferase/acyltransferase: MUK70_05085, MUK70_13845, MUK70_29900, MUK70_29905.
- 3-Deoxy-D-manno-octulosonyl-lipid IV(A) + CMP-3-deoxy-D-manno-octulosonate <=> Di[3-deoxy-D-manno-octulosonyl]-lipid IV(A) + CMP (R06285, EC 2.4.99.13). Catalysed by 3-deoxy-D-manno-octulosonic-acid transferase: MUK70_26900.
